Gluconeogenesis in Silvanigrella aquatica MWH-Nonnen-W8red

Genome GCF_001907975.1 (Bdellovibrionota); 3 of 6 orthologous groups present.

- PpsA, Phosphoenolpyruvate synthase/pyruvate phosphate dikinase (COG0574; EC 2.7.9.1;EC 2.7.9.2): AXG55_RS04630 (WP_148696961.1, 867 aa)
  pyruvate + phosphate + ATP = phosphoenolpyruvate + AMP + diphosphate + H(+); pyruvate + ATP + H2O = phosphoenolpyruvate + AMP + phosphate + 2 H(+)
- PckA, Phosphoenolpyruvate carboxykinase, ATP-dependent (COG1866; EC 4.1.1.49): AXG55_RS11165 (WP_148698202.1, 523 aa)
  oxaloacetate + ATP = phosphoenolpyruvate + ADP + CO2
- SuhB, Archaeal fructose-1,6-bisphosphatase (COG0483; EC 3.1.3.11): AXG55_RS01480 (WP_233231295.1, 266 aa), AXG55_RS10550 (WP_148698088.1, 275 aa)
  beta-D-fructose 1,6-bisphosphate + H2O = beta-D-fructose 6-phosphate + phosphate
Not found in this genome: PckG (COG1274), Fbp (COG0158), FbpC (COG3855)
